Organism: Candidatus Pseudothioglobus singularis PS1, genome GCF_001281385.1 (Gammaproteobacteria); 6 of 11 orthologous groups of one pathway present.

- Gdh, Glucose 1-dehydrogenase (COG1063; EC 1.1.1.47): W908_RS01075 (WP_053819604.1, 336 aa)
  (1) D-glucose + NADP(+) = D-glucono-1,5-lactone + NADPH + H(+). (2) D-glucose + NAD(+) = D-glucono-1,5-lactone + NADH + H(+)
- Gld, Glucose 1-dehydrogenase (COG2303; EC 1.1.5.9): W908_RS00455 (WP_053819501.1, 534 aa), W908_RS01050 (WP_053819601.1, 539 aa), W908_RS01640 (WP_053819674.1, 539 aa), W908_RS04115 (WP_053820042.1, 565 aa), W908_RS05520 (WP_053820278.1, 543 aa)
  a quinone + D-glucose = D-glucono-1,5-lactone + a quinol
- Gnl, Gluconolactonase (COG3386; EC 3.1.1.17): W908_RS05150 (WP_020024093.1, 287 aa)
  D-glucono-1,5-lactone + H2O = D-gluconate + H(+)
- GntK, Gluconate kinase (COG3265; EC 2.7.1.12): W908_RS06835 (WP_082345027.1, 164 aa)
  D-gluconate + ATP = 6-phospho-D-gluconate + ADP + H(+)
- Gad, Gluconate dehydratase (COG4948; EC 4.2.1.39): W908_RS01645 (WP_053819675.1, 369 aa), W908_RS04120 (WP_053820043.1, 400 aa)
  D-gluconate = 2-dehydro-3-deoxy-D-gluconate + H2O
- GarK, Glycerate 2-kinase (COG1929; EC 2.7.1.165): W908_RS01890 (WP_053819700.1, 378 aa)
  (R)-glycerate + ATP = (2R)-2-phosphoglycerate + ADP + H(+)
Not found in this genome: GntF (COG1070), CutA (COG1529), CutB (COG1319), CutC (COG2080), GckA (COG2379)

Pathway or system: Non-phosphorylated Entner-Doudoroff pathway.
